Pathway: Various types of N-glycan biosynthesis - Culicoides brevitarsis
KEGG pathway cbri00513
Organism: Culicoides brevitarsis (Eukaryotes > Animals > Insects > Diptera)
Genes are placed on KEGG's reference pathway by orthology. The organism may not use every step.
Class: Metabolism > Glycan biosynthesis and metabolism

Reactions:
- (Glc)3 (GlcNAc)2 (Man)9 (PP-Dol)1 + Protein asparagine => Dolichyl diphosphate + (Glc)3 (GlcNAc)2 (Man)9 (Asn)1. Protein asparagine + G00008 <=> Dolichyl diphosphate + G00009 (R05976, EC 2.4.99.18). Catalysed by dolichyl-diphosphooligosaccharide---protein glycosyltransferase: Stt3A (134827967), Stt3B (134836014); dolichyl-diphosphooligosaccharide---protein glycosyltransferase subunit 1 (ribophorin I): 134830819; dolichyl-diphosphooligosaccharide---protein glycosyltransferase subunit 2 (ribophorin II): OstDelta (134831229); dolichyl-diphosphooligosaccharide---protein glycosyltransferase subunit DAD1/OST2: Dad1 (134830315); dolichyl-diphosphooligosaccharide---protein glycosyltransferase subunit DDOST/WBP1: Ost48 (134836195); dolichyl-diphosphooligosaccharide---protein glycosyltransferase subunit MAGT1/TUSC3: Ostgamma (134826924); oligosaccharyltransferase complex subunit OSTC: 134829710; dolichyl-diphosphooligosaccharide--protein glycosyltransferase subunit KCP2: 134827477.
- (GlcNAc)2 (Man)9 (Asn)1 => (GlcNAc)2 (Man)8 (Asn)1. H2O + G00011 <=> D-Mannose + G10694 (R06722, EC 3.2.1.209). Catalysed by endoplasmic reticulum Man9GlcNAc2 1,2-alpha-mannosidase: alpha-Man-Ib (134834599).
- (GlcNAc)2 (Man)8 (Asn)1 => (GlcNAc)2 (Man)5 (Asn)1. G10694 + 3 H2O <=> G00012 + 3 D-Mannose (R12479, EC 3.2.1.113). Catalysed by mannosyl-oligosaccharide alpha-1,2-mannosidase: alpha-Man-Ia (134833086), 134835227, 134835228.
- (GlcNAc)2 (Man)5 (Asn)1 => (GlcNAc)3 (Man)5 (Asn)1. UDP-N-acetyl-D-glucosamine + G00012 <=> UDP + G00013 (R05983, EC 2.4.1.101). Catalysed by alpha-1,3-mannosyl-glycoprotein beta-1,2-N-acetylglucosaminyltransferase: 134832171.
- (GlcNAc)3 (Man)5 (Asn)1 => (GlcNAc)3 (Man)3 (Asn)1. G00013 + 2 H2O <=> G00014 + 2 alpha-D-Mannose (R05984, EC 3.2.1.114). Catalysed by alpha-mannosidase II: alpha-Man-IIa (134827818).
- (GlcNAc)3 (Man)3 (Asn)1 => (GlcNAc)4 (Man)3 (Asn)1. UDP-N-acetyl-D-glucosamine + G00014 <=> UDP + G00015 (R05985, EC 2.4.1.143). Catalysed by alpha-1,6-mannosyl-glycoprotein beta-1,2-N-acetylglucosaminyltransferase: Mgat2 (134833122).
- (GlcNAc)4 (Man)3 (Asn)1 => Core fucose. GDP-L-fucose + G00015 <=> GDP + Core fucose (R05988, EC 2.4.1.68). Catalysed by glycoprotein 6-alpha-L-fucosyltransferase: FucT6 (134832816).
- (GlcNAc)4 (Man)3 (Xyl)1 (Asn)1 => (GlcNAc)4 (LFuc)1 (Man)3 (Xyl)1 (Asn)1. GDP-L-fucose + G00179 <=> GDP + G13056 (R09318, EC 2.4.1.214). Catalysed by glycoprotein 3-alpha-L-fucosyltransferase: 134827030, 134827937, 134827941, 134831731, 134835186.
- (GlcNAc)3 (Man)3 (Asn)1 => (GlcNAc)3 (LFuc)1 (Man)3 (Asn)1. GDP-L-fucose + G00014 <=> GDP + G10770 (R09319, EC 2.4.1.68). Catalysed by glycoprotein 6-alpha-L-fucosyltransferase: FucT6.
- (GlcNAc)3 (LFuc)1 (Man)3 (Asn)1 => (GlcNAc)3 (LFuc)2 (Man)3. GDP-L-fucose + G10770 <=> GDP + G05477 (R11318, EC 2.4.1.214). Catalysed by glycoprotein 3-alpha-L-fucosyltransferase: 134827030, 134827937, 134827941, 134831731, 134835186.
- (GlcNAc)3 (LFuc)2 (Man)3 => (GlcNAc)2 (LFuc)2 (Man)3 (Asn)1. G05477 + H2O <=> G10920 + N-Acetyl-D-glucosamine (R11317, EC 3.2.1.52). Catalysed by beta-hexosaminidase Fdl: 134829221.
- UDP-N-acetyl-D-glucosamine + N-Acetyl-D-glucosaminyldiphosphodolichol <=> UDP + N,N'-Chitobiosyldiphosphodolichol (R05970, EC 2.4.1.141). Catalysed by beta-1,4-N-acetylglucosaminyltransferase: Alg13 (134834770); beta-1,4-N-acetylglucosaminyltransferase: Alg14 (134834481).
- GDP-D-mannose + N,N'-Chitobiosyldiphosphodolichol <=> GDP + G00003 (R05972, EC 2.4.1.142). Catalysed by beta-1,4-mannosyltransferase: Alg1 (134827758).
- GDP-D-mannose + G00003 <=> GDP + G00004 (R05973, EC 2.4.1.132). Catalysed by alpha-1,3/alpha-1,6-mannosyltransferase: Alg2 (134827985).
- UDP-N-acetyl-D-glucosamine + G00015 <=> UDP + G00020 (R05987, EC 2.4.1.145). Catalysed by alpha-1,3-mannosylglycoprotein beta-1,4-N-acetylglucosaminyltransferase A/B: Mgat4a (134830499).
- G00005 + GDP-D-mannose <=> G10526 + GDP (R06127, EC 2.4.1.131). Catalysed by alpha-1,2-mannosyltransferase: Alg11 (134837967).
- G10526 + GDP-D-mannose <=> G00006 + GDP (R06128, EC 2.4.1.131). Catalysed by alpha-1,2-mannosyltransferase: Alg11.
- GDP-D-mannose + G00004 <=> GDP + G00005 (R06238, EC 2.4.1.257). Catalysed by alpha-1,3/alpha-1,6-mannosyltransferase: Alg2.
- Dolichyl phosphate D-mannose + G00006 <=> Dolichyl phosphate + G10595 (R06258, EC 2.4.1.258). Catalysed by alpha-1,3-mannosyltransferase: Alg3 (134830255).
- Dolichyl phosphate D-mannose + G10596 <=> Dolichyl phosphate + G10597 (R06260, EC 2.4.1.260). Catalysed by alpha-1,6-mannosyltransferase: Alg12 (134830028).
- Dolichyl phosphate D-mannose + G10597 <=> Dolichyl phosphate + G00007 (R06261, EC 2.4.1.261). Catalysed by alpha-1,2-mannosyltransferase: Alg9 (134827611).

Interactions and regulation (reference wiring, genes placed by orthology):
- Key: -> activation, -| inhibition, => induced expression, =| repressed expression, --- binding, -+- dissociation, ..> indirect effect, -/- lost interaction, ... state change.
- alpha-Man-Ib is linked to alpha-Man-Ia/134835227 [MAN1A_C]/134835228 [MAN1A_C] (relation type not given)
- alpha-Man-Ia/134835227 [MAN1A_C]/134835228 [MAN1A_C] is linked to 134832171 [MGAT1] (relation type not given)
- 134832171 [MGAT1] is linked to alpha-Man-IIa (relation type not given)
- alpha-Man-IIa is linked to Mgat2 (relation type not given)
- 134827030 [glycoprotein 3-alpha-L-fucosyltransferase] group (134827030 [glycoprotein 3-alpha-L-fucosyltransferase], 134827937 [glycoprotein 3-alpha-L-fucosyltransferase], 134827941 [glycoprotein 3-alpha-L-fucosyltransferase], 134831731 [glycoprotein 3-alpha-L-fucosyltransferase], 134835186 [glycoprotein 3-alpha-L-fucosyltransferase]) is linked to Hexo1 group (Hexo1, 134830543 [HEXA_B], 134833809 [HEXA_B], 134837787 [HEXA_B]) (relation type not given)

Other genes on the map:
- 134830543: beta-hexosaminidase subunit beta-like [K12373; EC 3.2.1.52]
- Hexo1 (134832156): chitooligosaccharidolytic beta-N-acetylglucosaminidase isoform X1 [K12373; EC 3.2.1.52]
- 134833809: chitooligosaccharidolytic beta-N-acetylglucosaminidase-like [K12373; EC 3.2.1.52]
- 134837787: chitooligosaccharidolytic beta-N-acetylglucosaminidase-like [K12373; EC 3.2.1.52]

Modules complete in this genome:
- N-glycosylation by oligosaccharyltransferase (M00072)
